One subsystem of iPN730 (YeastsModels), a genome-scale metabolic model of Lachancea kluyveri: 11 reactions and 11 genes.
The model file names no subsystems; reactions are grouped by the subsystem or pathway that their identifiers have in BiGG, VMH, KEGG or MetaCyc, so a group may be only a fragment of its pathway.

- 3 O2 + 2 ProtoporphyrinogenIX -> 6 H2O + 2 Protoporphyrin in the mitochondria. protoporphyrinogen oxidase mitochondrial (EC 1.3.3.4), encoded by PCCGCIGL_04702.
- Fe2 plus + Protoporphyrin -> 2 H plus + Heme in the mitochondria. Ferrochelatase mitochondrial (EC 4.99.1.1), encoded by PCCGCIGL_00527.
- Farnesyldiphosphate + H2O + Heme <-> Heme O + PPi in the mitochondria. Heme O synthase mitochondrial (EC 2.5.1.-), encoded by PCCGCIGL_07047.
- ATP + L_Glutamate + tRNA_Glu -> AMP + L Glutamyl tRNA Glu + PPi in the cytosol. Glutamyl tRNA synthetase (EC 6.1.1.17, 6.1.1.24), encoded by PCCGCIGL_04510.
- Hydroxymethylbilane -> H2O + UroporphyrinogenIII in the cytosol. uroporphyrinogen III synthase (EC 4.2.1.75), encoded by PCCGCIGL_07011.
- 4 H plus + UroporphyrinogenIII -> 4 CO2 + CoproporphyrinogenIII in the cytosol. uroporphyrinogen decarboxylase uroporphyrinogen III (EC 4.1.1.37), encoded by PCCGCIGL_02689.
- CoproporphyrinogenIII + 2 H plus + O2 -> 2 CO2 + 2 H2O + ProtoporphyrinogenIX in the cytosol. coproporphyrinogen oxidase O2 required (EC 1.3.3.3), encoded by PCCGCIGL_02717.
- 2 S Adenosyl L methionine + UroporphyrinogenIII -> 2 S Adenosyl homocysteine + H plus + Precorrin_2 in the cytosol. uroporphyrinogen methyltransferase (EC 2.1.1.107), encoded by PCCGCIGL_05561.
- Fe2 plus + Sirohydrochlorin -> 3 H plus + Siroheme in the cytosol. sirohydrochlorin ferrochetalase (EC 4.99.1.4), encoded by PCCGCIGL_00447.
- ATP + L_Glutamate + tRNA_Glu -> AMP + L Glutamyl tRNA Glu + PPi in the mitochondria. glutamyl tRNA synthetase mitochondrial (EC 6.1.1.17, 6.1.1.24), encoded by PCCGCIGL_01329.
- 2 5_Aminolevulinate -> 2 H2O + H plus + Porphobilinogen in the cytosol. porphobilinogen synthase (EC 4.2.1.24), encoded by PCCGCIGL_08098.

Genes: PCCGCIGL_04702, PCCGCIGL_00527, PCCGCIGL_02717, PCCGCIGL_04510, PCCGCIGL_07047, PCCGCIGL_02689, PCCGCIGL_07011, PCCGCIGL_00447, PCCGCIGL_01329, PCCGCIGL_05561, PCCGCIGL_08098

Subsystem: Porphyrin and chlorophyll metabolism